# Nucleotide metabolism > deoxynucleotides

Organism: Vanilla planifolia
Source: MapMan bin assignment (PLAZA 5.0)

Nucleotide metabolism > deoxynucleotides > biosynthesis (7):
- HPP92_004909
- HPP92_005743
- HPP92_024748
- HPP92_001290
- HPP92_024733
- HPP92_024756
- HPP92_024747

Nucleotide metabolism > deoxynucleotides > salvage pathway (9):
HPP92_026896, HPP92_003500, HPP92_013527, HPP92_027628, HPP92_009572, HPP92_019380, HPP92_019377, HPP92_020195, HPP92_027627

Nucleotide metabolism > deoxynucleotides > catabolism (4):
- HPP92_000905
- HPP92_000939
- HPP92_003803
- HPP92_025255

Identifier: 6.3
Parent bin: Nucleotide metabolism
Child terms with annotated genes: Nucleotide metabolism > deoxynucleotides > biosynthesis (7); Nucleotide metabolism > deoxynucleotides > salvage pathway (9); Nucleotide metabolism > deoxynucleotides > catabolism (4)
